# RNA biosynthesis > RNA polymerase II-dependent transcription > transcription co-activation > MEDIATOR complex > middle module

Organism: Quercus lobata
Source: MapMan bin assignment (PLAZA 5.0)

RNA biosynthesis > RNA polymerase II-dependent transcription > transcription co-activation > MEDIATOR complex > middle module > component MED4 (1):
LOC115952627

RNA biosynthesis > RNA polymerase II-dependent transcription > transcription co-activation > MEDIATOR complex > middle module > component MED7 (2):
LOC115992449 LOC115967321

RNA biosynthesis > RNA polymerase II-dependent transcription > transcription co-activation > MEDIATOR complex > middle module > component MED9 (4):
LOC115989022, QL05p000679, LOC115989021, QL05p000687

RNA biosynthesis > RNA polymerase II-dependent transcription > transcription co-activation > MEDIATOR complex > middle module > component MED10 (2):
LOC115975184, LOC115971472

RNA biosynthesis > RNA polymerase II-dependent transcription > transcription co-activation > MEDIATOR complex > middle module > component MED21 (2):
- LOC115992148 (mediator of RNA polymerase II transcription subunit 21-like)
- LOC115992232 (mediator of RNA polymerase II transcription subunit 21-like)

RNA biosynthesis > RNA polymerase II-dependent transcription > transcription co-activation > MEDIATOR complex > middle module > component MED31 (2):
QL09p027336, QL02p099223

Identifier: 15.3.4.4.2
Parent bin: RNA biosynthesis > RNA polymerase II-dependent transcription > transcription co-activation > MEDIATOR complex
Child terms with annotated genes: RNA biosynthesis > RNA polymerase II-dependent transcription > transcription co-activation > MEDIATOR complex > middle module > component MED4 (1); RNA biosynthesis > RNA polymerase II-dependent transcription > transcription co-activation > MEDIATOR complex > middle module > component MED7 (2); RNA biosynthesis > RNA polymerase II-dependent transcription > transcription co-activation > MEDIATOR complex > middle module > component MED9 (4); RNA biosynthesis > RNA polymerase II-dependent transcription > transcription co-activation > MEDIATOR complex > middle module > component MED10 (2); RNA biosynthesis > RNA polymerase II-dependent transcription > transcription co-activation > MEDIATOR complex > middle module > component MED21 (2); RNA biosynthesis > RNA polymerase II-dependent transcription > transcription co-activation > MEDIATOR complex > middle module > component MED31 (2)
